Capsule polysaccharide biosynthesis in Lactococcus garvieae Lg2

Class: Capsule biogenesis. Proteins placed by automatic annotation (unreviewed entries).

Member: non-specific protein-tyrosine kinase (EC 2.7.10.2). Genes: LCGL_0435 (F9VC44)
  L-tyrosyl-[protein] + ATP = O-phospho-L-tyrosyl-[protein] + ADP + H(+) [RHEA:10596]
Other members. Genes: LCGL_0434 (F9VC43)
